Organism: Dioscorea dumetorum
Source: MapMan bin assignment (PLAZA 5.0)

Genes assigned to this bin (1):
- DDU123G0028

MapMan bin: Protein modification > phosphorylation > protein tyrosine phosphatase (PTP) superfamily > PTP phosphatase (LMW)
Identifier: 18.4.24.2
Parent bin: Protein modification > phosphorylation > protein tyrosine phosphatase (PTP) superfamily
